# Glutathione metabolism - Pseudomonas tolaasii
KEGG pathway ptol00480
Organism: Pseudomonas tolaasii (Prokaryotes > Bacteria > other Gammaproteobacteria > Pseudomonas)
Projected from a reference pathway through KEGG orthologs, so not all of it need apply to this organism.
Only part of this genome's gene assignments is listed here.
Class: Metabolism > Metabolism of other amino acids

[Reactions]
gamma-L-Glutamyl-L-cysteine => Glutathione. ATP + gamma-L-Glutamyl-L-cysteine + Glycine <=> ADP + Orthophosphate + Glutathione (R00497, EC 6.3.2.3). Catalysed by glutathione synthase: gshB (I7845_27070).
5-Oxoproline => L-Glutamate. ATP + 5-Oxoproline + 2 H2O <=> ADP + Orthophosphate + L-Glutamate (R00251, EC 3.5.2.9). Catalysed by 5-oxoprolinase (ATP-hydrolysing) subunit A: I7845_07575, I7845_10870; 5-oxoprolinase (ATP-hydrolysing) subunit B: I7845_07580.
NADPH + Glutathione disulfide => NADP+ + Glutathione. 2 Glutathione + NADP+ <=> Glutathione disulfide + NADPH + H+ (R00115, EC 1.8.1.7). Catalysed by glutathione reductase (NADPH): gorA (I7845_14395).
Glutathione => Glutathione disulfide. Hydrogen peroxide + 2 Glutathione <=> Glutathione disulfide + 2 H2O (R00274, EC 1.11.1.9). Catalysed by glutathione peroxidase: I7845_08475, I7845_24290.
Glutathione => Cys-Gly + L-Glutamate. Glutathione + H2O <=> Cys-Gly + L-Glutamate (R00494, EC 3.4.19.13). Catalysed by gamma-glutamyltranspeptidase / glutathione hydrolase: I7845_17750.
Cys-Gly => Glycine + L-Cysteine. Cys-Gly + H2O <=> L-Cysteine + Glycine (R00899, EC 3.4.11.2). Catalysed by aminopeptidase N: pepN (I7845_11965).
Glutathione + L-Amino acid => (5-L-Glutamyl)-L-amino acid + Cys-Gly. Glutathione + L-Amino acid <=> Cys-Gly + (5-L-Glutamyl)-L-amino acid (R01262, EC 2.3.2.2). Catalysed by gamma-glutamyltranspeptidase / glutathione hydrolase: I7845_17750.
RX + Glutathione => R-S-Glutathione. RX + Glutathione <=> Halide + R-S-Glutathione (R03522, EC 2.5.1.18). Catalysed by glutathione S-transferase: yfcF (I7845_16200), gstA (I7845_22560).
R-S-Glutathione => R-S-Cysteinylglycine + L-Glutamate. R-S-Glutathione + H2O <=> R-S-Cysteinylglycine + L-Glutamate (R03916, EC 2.3.2.2). Catalysed by gamma-glutamyltranspeptidase / glutathione hydrolase: I7845_17750.
R-S-Cysteinylglycine => S-Substituted L-cysteine + Glycine. R-S-Cysteinylglycine + H2O <=> S-Substituted L-cysteine + Glycine (R04951, EC 3.4.11.2). Catalysed by aminopeptidase N: pepN.
NADP+ => NADPH. Isocitrate + NADP+ <=> 2-Oxoglutarate + CO2 + NADPH + H+ (R00267, EC 1.1.1.42). Catalysed by isocitrate dehydrogenase: icd (I7845_17605), I7845_17610.
NADP+ => NADPH. 6-Phospho-D-gluconate + NADP+ <=> D-Ribulose 5-phosphate + CO2 + NADPH + H+ (R01528, EC 1.1.1.44). Catalysed by 6-phosphogluconate dehydrogenase: gnd (I7845_12015).
